glyoxylate cycle

Organism: Glycine max
Source: SoyCyc table of 20230103 (computationally predicted pathway/genome database)

Reaction steps:
1. acetyl-CoA + H2O + oxaloacetate => citrate + coenzyme A + H+ (EC 2.3.3.3, 2.3.3.16, 2.3.3.1; CITSYN-RXN)
   enzyme: citrate synthase, encoded by Glyma.02G288500, Glyma.08G157700, Glyma.08G311200, Glyma.15G268500, Glyma.14G026400, Glyma.18G104400
   follows step 6
2. citrate <=> cis-aconitate + H2O (EC 4.2.1.3; ACONITATEDEHYDR-RXN)
   enzyme: citrate hydro-lyase (cis-aconitate-forming), encoded by Glyma.12G171900, Glyma.12G098900, Glyma.12G193800, Glyma.10G136750, Glyma.01G053900, Glyma.01G162800, Glyma.01G216100, Glyma.11G080600, Glyma.11G165500, Glyma.13G308700, Glyma.06G305700, Glyma.19G036450
3. cis-aconitate + H2O <=> D-threo-isocitrate (EC 4.2.1.3; ACONITATEHYDR-RXN)
   enzyme: cis-aconitate hydratase, encoded by Glyma.12G171900, Glyma.12G098900, Glyma.12G193800, Glyma.10G136750, Glyma.01G053900, Glyma.01G162800, Glyma.01G216100, Glyma.11G080600, Glyma.11G165500, Glyma.13G308700, Glyma.06G305700, Glyma.19G036450
4. D-threo-isocitrate => glyoxylate + succinate (EC 4.1.3.1; ISOCIT-CLEAV-RXN)
   enzyme: isocitrate lyase, encoded by Glyma.12G100500, Glyma.06G303200
5. acetyl-CoA + H2O + glyoxylate => H+ + (S)-malate + coenzyme A (EC 2.3.3.9; MALSYN-RXN)
   enzyme: malate synthase A, encoded by Glyma.17G128000, Glyma.17G128100, Glyma.05G045900, Glyma.05G045851, Glyma.19G088650
6. (S)-malate + NAD+ <=> oxaloacetate + NADH + H+ (EC 1.1.1.37; MALATE-DEH-RXN)
   enzyme: malate dehydrogenase, encoded by Glyma.17G100600, Glyma.02G005500, Glyma.12G159300, Glyma.10G006500, Glyma.08G063800, Glyma.01G197700, Glyma.07G185400, Glyma.11G043900, Glyma.13G104800, Glyma.05G026300, Glyma.06G231500, Glyma.15G223650, Glyma.05G091000, Glyma.03G102900

Genes (39): Glyma.02G288500, Glyma.08G157700, Glyma.08G311200, Glyma.15G268500, Glyma.14G026400, Glyma.18G104400, Glyma.12G171900, Glyma.12G098900, Glyma.12G193800, Glyma.10G136750, Glyma.01G053900, Glyma.01G162800, Glyma.01G216100, Glyma.11G080600, Glyma.11G165500, Glyma.13G308700, Glyma.06G305700, Glyma.19G036450, Glyma.12G100500, Glyma.06G303200, Glyma.17G128000, Glyma.17G128100, Glyma.05G045900, Glyma.05G045851, Glyma.19G088650, Glyma.17G100600, Glyma.02G005500, Glyma.12G159300, Glyma.10G006500, Glyma.08G063800, Glyma.01G197700, Glyma.07G185400, Glyma.11G043900, Glyma.13G104800, Glyma.05G026300, Glyma.06G231500, Glyma.15G223650, Glyma.05G091000, Glyma.03G102900

Identifier: GLYOXYLATE-BYPASS
Synonyms: glyoxylate bypass; glyoxylate shunt
Pathway class: Generation of Precursor Metabolites and Energy
Part of: superpathway of glyoxylate cycle and fatty acid degradation
Linked pathways: acetyl-CoA -> pyruvate decarboxylation to acetyl CoA; succinate -> Biosynthesis
Evidence in the reference record: experimental

Summary (from the reference record of this pathway):
General Information: The glyoxylate cycle is involved primarily in the conversion of lipids into carbohydrates, which occurs in germinating oil seeds (for an overview, see superpathway of glyoxylate cycle and fatty acid degradation). This pathway is essentially a modified version of the TCA cycle (see TCA cycle II (plants and fungi)) that bypasses those steps in the cycle that lead to a loss of CO2. This pathway uses a two-step bypass (compared to the TCA cycle), which converts D-isocitrate to form succinate and (S)-malate via the formation of glyoxylate. The two enzymes responsible for this bypass are isocitrate lyase (EC 4.1.3.1) and malate synthase (EC 2.3.3.9).
